Path2Models BMID000000142142: Pyrimidine metabolism
Organism: Polaribacter sp. MED152
61 reactions and 47 genes.
The model assigns no subsystems; reactions are grouped by the KEGG pathway of their KEGG reaction, so a group may be only a fragment of its pathway. Arrows are two-way because the pipeline did not curate directions.

reaction | equation | compartment | EC | gene rule | PMID
ATP:UMP phosphotransferase | UDP + ADP <-> ATP + UMP(2-) | intracellular | 2.7.4.14, 2.7.4.22, 2.7.4.25, 2.7.4.4 | MED152_11054 or MED152_00010 | -
UMP:diphosphate phospho-alpha-D-ribosyltransferase | uracil + 5-phosphoribosyl diphosphate <-> diphosphate(3-) + UMP(2-) | intracellular | 2.4.2.9 | MED152_01140 or MED152_09320 or MED152_13094 | -
Orotidine-5'-phosphate:diphosphate phospho-alpha-D-ribosyl-transferase | orotate + 5-phosphoribosyl diphosphate <-> diphosphate(3-) + orotidine 5'-phosphate(3-) | intracellular | 2.4.2.10 | MED152_12924 | -
orotidine-5'-phosphate carboxy-lyase (UMP-forming) | H(+) + orotidine 5'-phosphate(3-) <-> CO(2) + UMP(2-) | intracellular | 4.1.1.23 | MED152_11579 | -
ATP:uridine 5'-phosphotransferase | H(+) + ADP + UMP(2-) <-> uridine + ATP | intracellular | 2.7.1.48 | MED152_05465 | -
UTP:uridine 5'-phosphotransferase | 2 H(+) + UDP + UMP(2-) <-> UTP (3-) + uridine | intracellular | 2.7.1.48 | MED152_05465 | -
GTP:uridine 5'-phosphotransferase | H(+) + uridine + GTP <-> H(+) + GDP(2-) + UMP(2-) | intracellular | 2.7.1.48 | MED152_05465 | -
GTP:cytidine 5'-phosphotransferase | H(+) + cytidine + GTP <-> H(+) + GDP(2-) + CMP | intracellular | 2.7.1.-, 2.7.1.48 | MED152_05465 | -
ITP:uridine 5'-phosphotransferase | 2 H(+) + UMP(2-) + IDP <-> uridine + ITP(3-) | intracellular | 2.7.1.48 | MED152_05465 | -
ITP:cytidine 5'-phosphotransferase | 2 H(+) + CMP + IDP <-> cytidine + ITP(3-) | intracellular | 2.7.1.48 | MED152_05465 | -
ATP:cytidine 5'-phosphotransferase | H(+) + CMP + ADP <-> ATP + cytidine | intracellular | 2.7.1.-, 2.7.1.48, 2.7.1.76 | MED152_05465 | -
UTP:cytidine 5'-phosphotransferase | 2 H(+) + UDP + CMP <-> UTP (3-) + cytidine | intracellular | 2.7.1.48 | MED152_05465 | -
dATP:cytidine 5'-phosphotransferase | H(+) + CMP + dADP <-> dATP + cytidine | intracellular | 2.7.1.48 | MED152_05465 | -
dGTP:cytidine 5'-phosphotransferase | 2 H(+) + CMP + dGDP <-> cytidine + dGTP(3-) | intracellular | 2.7.1.48 | MED152_05465 | -
dTTP:cytidine 5'-phosphotransferase | 2 H(+) + dTDP + CMP <-> cytidine + dTTP(3-) | intracellular | 2.7.1.48 | MED152_05465 | -
dCTP:cytidine 5'-phosphotransferase | 2 H(+) + CMP + dCDP <-> cytidine + dCTP(3-) | intracellular | 2.7.1.48 | MED152_05465 | -
dUTP:cytidine 5'-phosphotransferase | 2 H(+) + CMP + dUDP <-> cytidine + dUTP(3-) | intracellular | 2.7.1.48 | MED152_05465 | -
Cytidine-5'-monophosphate phosphohydrolase | H2O + CMP <-> cytidine + phosphate | intracellular | 3.1.3.1, 3.1.3.2, 3.1.3.5 | MED152_06290 | -
Cytidine aminohydrolase | H(+) + H2O + cytidine <-> NH4(+) + uridine | intracellular | 3.5.4.5 | MED152_05550 | -
UTP:ammonia ligase (ADP-forming) | 2 H(+) + CTP(3-) + ADP + phosphate <-> UTP (3-) + NH4(+) + ATP | intracellular | 6.3.4.2 | MED152_13304 | -
dCMP aminohydrolase | H(+) + H2O + dCMP(2-) <-> NH4(+) + dUMP | intracellular | 3.5.4.12, 3.5.4.14 | MED152_08975 | -
dUTP nucleotidohydrolase | H2O + dUTP(3-) <-> H(+) + diphosphate(3-) + dUMP | intracellular | 3.6.1.19, 3.6.1.23 | MED152_08725 or MED152_00700 or MED152_04110 | -
ATP:deoxyuridine 5'-phosphotransferase | H(+) + dUMP + ADP <-> ATP + 2'-deoxyuridine | intracellular | 2.7.1.21, 2.7.1.76 | MED152_07745 | -
Deoxycytidine aminohydrolase | H(+) + H2O + 2'-deoxycytidine <-> NH4(+) + 2'-deoxyuridine | intracellular | 3.5.4.14, 3.5.4.5 | MED152_05550 | -
deoxyuridine:orthophosphate 2-deoxy-D-ribosyltransferase | 2'-deoxyuridine + phosphate <-> uracil + 2-deoxy-alpha-D-ribose 1-phosphate(2-) | intracellular | 2.4.2.1, 2.4.2.2, 2.4.2.23, 2.4.2.4 | MED152_06880 | -
Uridine:phosphate alpha-D-ribosyltransferase | uridine + phosphate <-> uracil + alpha-D-ribose 1-phosphate(2-) | intracellular | 2.4.2.2, 2.4.2.3 | MED152_00820 | -
5,10-Methylenetetrahydrofolate:dUMP C-methyltransferase | (6R)-5,10-methylenetetrahydrofolate + dUMP <-> dTMP + dihydrofolate(2-) | intracellular | 2.1.1.45 | MED152_11964 | -
Thymidylate 5'-phosphohydrolase | H2O + dTMP <-> thymidine + phosphate | intracellular | 3.1.3.35, 3.1.3.5 | MED152_06290 | -
ATP:thymidine 5'-phosphotransferase | H(+) + dTMP + ADP <-> ATP + thymidine | intracellular | 2.7.1.21 | MED152_07745 | -
UTP:RNA uridylyltransferase | diphosphate(3-) + A 3'-phosphopolynucleotide <-> UTP (3-) + A 3'-phosphopolynucleotide | intracellular | 2.7.7.48, 2.7.7.52, 2.7.7.6 | MED152_04805 or MED152_04810 or MED152_12609 | -
polyribonucleotide:phosphate uridylyltransferase | UDP + A 3'-phosphopolynucleotide <-> A 3'-phosphopolynucleotide + phosphate | intracellular | 2.7.7.8 | MED152_11104 | -
CTP:RNA cytidylyltransferase (DNA-directed) | A 3'-phosphopolynucleotide + CTP(3-) <-> diphosphate(3-) + A 3'-phosphopolynucleotide | intracellular | 2.7.7.48, 2.7.7.6 | MED152_04805 or MED152_04810 or MED152_12609 | -
polyribonucleotide:phosphate cytidylyltransferase | CDP + A 3'-phosphopolynucleotide <-> A 3'-phosphopolynucleotide + phosphate | intracellular | 2.7.7.8 | MED152_11104 | -
Deoxycytidine triphosphate:DNA deoxynucleotidyltransferase (DNA-directed) | diphosphate(3-) + DNA <-> dCTP(3-) + DNA | intracellular | 2.7.7.7 | MED152_00675 or MED152_01490 or MED152_03045 or MED152_04670 or MED152_05060 or MED152_07245 or MED152_09190 or MED152_10105 or MED152_11754 or MED152_11814 | -
dCTP:uridine 5'-phosphotransferase | 2 H(+) + dCDP + UMP(2-) <-> uridine + dCTP(3-) | intracellular | 2.7.1.48 | MED152_05465 | -
ATP:dCDP phosphotransferase | H(+) + ATP + dCDP <-> dCTP(3-) + ADP | intracellular | 2.7.4.6 | MED152_01355 | -
dATP:uridine 5'-phosphotransferase | H(+) + dADP + UMP(2-) <-> dATP + uridine | intracellular | 2.7.1.48 | MED152_05465 | -
dGTP:uridine 5'-phosphotransferase | 2 H(+) + dGDP + UMP(2-) <-> uridine + dGTP(3-) | intracellular | 2.7.1.48 | MED152_05465 | -
dTTP:uridine 5'-phosphotransferase | 2 H(+) + dTDP + UMP(2-) <-> uridine + dTTP(3-) | intracellular | 2.7.1.48 | MED152_05465 | -
deoxythymidine triphosphate:DNA deoxynucleotidyltransferase (DNA-directed) | diphosphate(3-) + DNA <-> dTTP(3-) + DNA | intracellular | 2.7.7.7 | MED152_00675 or MED152_01490 or MED152_03045 or MED152_04670 or MED152_05060 or MED152_07245 or MED152_09190 or MED152_10105 or MED152_11754 or MED152_11814 | -
ATP:dTDP phosphotransferase | H(+) + dTDP + ATP <-> dTTP(3-) + ADP | intracellular | 2.7.4.6 | MED152_01355 | -
dUTP:uridine 5'-phosphotransferase | 2 H(+) + dUDP + UMP(2-) <-> uridine + dUTP(3-) | intracellular | 2.7.1.48 | MED152_05465 | -
ATP:dUDP phosphotransferase | H(+) + ATP + dUDP <-> dUTP(3-) + ADP | intracellular | 2.7.4.6 | MED152_01355 | -
Uridine 5'-monophosphate phosphohydrolase | H2O + UMP(2-) <-> uridine + phosphate | intracellular | 3.1.3.1, 3.1.3.2, 3.1.3.25, 3.1.3.31, 3.1.3.5, 3.1.4.16 | MED152_06290 | -
Uridine triphosphate pyrophosphohydrolase | H(+) + diphosphate(3-) + UMP(2-) <-> UTP (3-) + H2O | intracellular | 3.1.3.31, 3.1.4.1, 3.6.1.19, 3.6.1.23, 3.6.1.8, 3.6.1.9 | MED152_00700 or MED152_04110 | -
ATP:UDP phosphotransferase | H(+) + UDP + ATP <-> UTP (3-) + ADP | intracellular | 2.7.4.6 | MED152_01355 | -
UTP:L-glutamine amido-ligase (ADP-forming) | 2 H(+) + CTP(3-) + ADP + L-glutamate + phosphate <-> UTP (3-) + H2O + ATP + L-glutamine zwitterion | intracellular | 6.3.4.2 | MED152_13304 | -
hydrogen-carbonate:L-glutamine amido-ligase (ADP-forming, carbamate-phosphorylating) | H2O + 2 ATP + L-glutamine zwitterion + bicarbonate <-> 2 H(+) + carbamoyl phosphate(2-) + 2 ADP + L-glutamate + phosphate | intracellular | 6.3.5.5 | MED152_12619 or MED152_13319 | -
carbamoyl-phosphate:L-aspartate carbamoyltransferase | H(+) + N-carbamoyl-L-aspartate(2-) + phosphate <-> carbamoyl phosphate(2-) + L-aspartate(1-) | intracellular | 2.1.3.2 | MED152_13089 | -
(S)-dihydroorotate:fumarate oxidoreductase | orotate + succinate(2-) <-> (S)-dihydroorotate + fumarate(2-) | intracellular | 1.3.98.1 | MED152_01405 | -
(S)-dihydroorotate amidohydrolase | H2O + (S)-dihydroorotate <-> H(+) + N-carbamoyl-L-aspartate(2-) | intracellular | 3.5.2.3 | MED152_03495 or MED152_08265 | -
(S)-dihydroorotate:quinone oxidoreductase | orotate + a quinol <-> a quinone + (S)-dihydroorotate | intracellular | 1.3.5.2 | MED152_01405 | -
(S)-dihydroorotate:NAD+ oxidoreductase | H(+) + NADH(2-) + orotate <-> (S)-dihydroorotate + NAD(+) | intracellular | 1.3.1.14, 1.3.3.2, 1.3.99.11 | MED152_01405 | -
ATP:CDP phosphotransferase | H(+) + CDP + ATP <-> CTP(3-) + ADP | intracellular | 2.7.4.3, 2.7.4.6 | MED152_01355 | -
ATP:CMP phosphotransferase | CDP + ADP <-> ATP + CMP | intracellular | 2.7.4.14, 2.7.4.25, 2.7.4.3 | MED152_00010 | -
2'-Deoxyuridine 5'-diphosphate:oxidized-thioredoxin 2'-oxidoreductase | thioredoxin + UDP <-> thioredoxin disulfide + H2O + dUDP | intracellular | 1.17.4.1 | MED152_06645 or MED152_06650 | -
NADPH:oxidized-thioredoxin oxidoreductase | H(+) + thioredoxin disulfide + NADPH <-> thioredoxin + NADP(+) | intracellular | 1.6.4.5, 1.8.1.9 | MED152_05315 or MED152_06145 or MED152_09355 or MED152_10080 or MED152_12719 | -
2'-Deoxycytidine diphosphate:oxidized-thioredoxin 2'-oxidoreductase | thioredoxin + CDP <-> thioredoxin disulfide + H2O + dCDP | intracellular | 1.17.4.1 | MED152_06645 or MED152_06650 | -
ATP:dCMP phosphotransferase | dCDP + ADP <-> dCMP(2-) + ATP | intracellular | 2.7.4.14, 2.7.4.25, 2.7.4.- | MED152_00010 | -
2'-Deoxycytidine 5'-monophosphate phosphohydrolase | H2O + dCMP(2-) <-> 2'-deoxycytidine + phosphate | intracellular | 3.1.3.-, 3.1.3.5 | MED152_06290 | -
dCDP nucleotidohydrolase | H2O + dCDP <-> H(+) + dCMP(2-) + phosphate | intracellular | 3.6.1.12, 3.6.1.15, 3.6.1.19, 3.6.1.6, 3.6.1.9 | MED152_00010 | -

Genes: MED152_06645, MED152_06650, MED152_11054, MED152_00010, MED152_12619, MED152_13319, MED152_13089, MED152_03495, MED152_08265, MED152_01405, MED152_12924, MED152_11104, MED152_04805, MED152_04810, MED152_12609, MED152_01355, MED152_13304, MED152_01140, MED152_09320, MED152_13094, MED152_05465, MED152_06290, MED152_00820, MED152_05550, MED152_05315, MED152_06145, MED152_09355, MED152_10080, MED152_12719, MED152_00675, MED152_01490, MED152_03045, MED152_04670, MED152_05060, MED152_07245, MED152_09190, MED152_10105, MED152_11754, MED152_11814, MED152_08975, MED152_08725, MED152_00700, MED152_04110, MED152_07745, MED152_06880, MED152_11964, MED152_11579